A KEGG organism pathway
Organism: Zobellia galactanivorans (Prokaryotes > Bacteria > Bacteroidota > Zobellia)
Derived from the reference map by orthology, which does not show that the pathway is active here.

Genes:
mfdA (ZOBELLIA_2106): Transcription-repair coupling factor [K03723; EC 5.6.2.4]
uvrA1 (ZOBELLIA_4068): Excinuclease ABC, subunit A [K03701]
uvrA2 (ZOBELLIA_4489): Excinuclease ABC, subunit A [K03701]
uvrB (ZOBELLIA_2878): Excinuclease ABC, subunit B [K03702]
uvrC (ZOBELLIA_1444): Excinuclease ABC, subunit C [K03703]
uvrD (ZOBELLIA_4123): ATP-dependent DNA helicase [K03657; EC 5.6.2.4]
polA (ZOBELLIA_2349): DNA polymerase I (POL I) [K02335; EC 2.7.7.7]
ligA (ZOBELLIA_4776): DNA ligase [K01972; EC 6.5.1.2]

The pathway described above: Nucleotide excision repair - Zobellia galactanivorans
KEGG pathway zga03420
Class: Genetic Information Processing > Replication and repair

Nucleotide excision repair (NER) is a mechanism to recognize and repair bulky DNA damage caused by compounds, environmental carcinogens, and exposure to UV-light. In humans hereditary defects in the NER pathway are linked to at least three diseases: xeroderma pigmentosum (XP), Cockayne syndrome (CS), and trichothiodystrophy (TTD). The repair of damaged DNA involves at least 30 polypeptides within two different sub-pathways of NER known as transcription-coupled repair (TCR-NER) and global genome repair (GGR-NER). TCR refers to the expedited repair of lesions located in the actively transcribed strand of genes by RNA polymerase II (RNAP II). In GGR-NER the first step of damage recognition involves XPC-hHR23B complex together with XPE complex (in prokaryotes, uvrAB complex). The following steps of GGR-NER and TCR-NER are similar.
